ANGPT2: predicted functional interactions
Reactome functional interaction network. Organism: Homo sapiens.

ANGPT2 has a predicted functional interaction (classifier score) with FLT1 (0.90), ITGAV (0.90), THBD (0.91).